Protein translocation > chloroplast > inner envelope TIC translocation system > AAA-ATPase motor complex
Oryza sativa Kitaake, MapMan bin assignment (PLAZA 5.0)

Identifier: 23.1.3.4
Parent bin: Protein translocation > chloroplast > inner envelope TIC translocation system
Child terms with annotated genes: Protein translocation > chloroplast > inner envelope TIC translocation system > AAA-ATPase motor complex > FtsH12-FtsHi subcomplex (1); Protein translocation > chloroplast > inner envelope TIC translocation system > AAA-ATPase motor complex > malate dehydrogenase component (3)

Protein translocation > chloroplast > inner envelope TIC translocation system > AAA-ATPase motor complex > FtsH12-FtsHi subcomplex (1):
- OsKitaake04g160100

Protein translocation > chloroplast > inner envelope TIC translocation system > AAA-ATPase motor complex > malate dehydrogenase component (3):
OsKitaake07g239200, OsKitaake01g387100, OsKitaake08g163400
